EMBL GEMs Algoriphagus faecimaris DSM 23095: Energy Metabolism
Organism: Algoriphagus faecimaris DSM 23095
3 reactions and 3 genes.
The model file names no subsystems; reactions are grouped by the subsystem or pathway that their identifiers have in BiGG, VMH, KEGG or MetaCyc, so a group may be only a fragment of its pathway.

1. Menaquinone:FAD oxidoreductase (FADMQOR)
   FADH2 + Menaquinone 8 -> FAD + Menaquinol 8  (cytosol)
   Genes: WP_087940534.1 and WP_087940535.1 and WP_087941018.1

2. Quinon:iron(III) oxidoreductase (FERIRDe)
   2 Fe3+ [extracellular space] + Ubiquinol [cytosol] -> 2 Fe2+ [extracellular space] + 2 H+ [extracellular space] + Ubiquinone [cytosol]

3. NAD:FAD oxidoreductase (NADFADOR)
   FADH2 + 2 NAD+ + Ferredoxin (reduced form 4:2) <-> FAD + 2 NADH + Ferredoxin (oxidized form 4:2)  (cytosol)
   Genes: WP_087940534.1 and WP_087940535.1